# External stimuli response > pathogen > effector-triggered immunity (ETI) network > co-regulatory protein (RAR1)

Organism: Olea europaea
Source: MapMan bin assignment (PLAZA 5.0)

Genes assigned to this bin (2):
- Oeu021736.1
- Oeu042417.2

Identifier: 26.9.2.5
Parent bin: External stimuli response > pathogen > effector-triggered immunity (ETI) network
